Riboflavin biosynthesis in Paenibacillus hemerocallicola

Class: Cofactor biosynthesis. Proteins placed by automatic annotation (unreviewed entries).

Sub-pathway: 2-hydroxy-3-oxobutyl phosphate from D-ribulose 5-phosphate
Step 1 of 1: 3,4-dihydroxy-2-butanone-4-phosphate synthase (EC 4.1.99.12); GTP cyclohydrolase II (EC 3.5.4.25). Genes: ribBA (FE784_05400, A0A5C4TED6)
  D-ribulose 5-phosphate = (2S)-2-hydroxy-3-oxobutyl phosphate + formate + H(+) [RHEA:18457]
  GTP + 4 H2O = 2,5-diamino-6-hydroxy-4-(5-phosphoribosylamino)-pyrimidine + formate + 2 phosphate + 3 H(+) [RHEA:23704]

Sub-pathway: 5-amino-6-(D-ribitylamino)uracil from GTP
Step 1 of 4: GTP cyclohydrolase II (EC 3.5.4.25). Genes: FE784_17395 (A0A5C4T7C0)
  GTP + 4 H2O = 2,5-diamino-6-hydroxy-4-(5-phosphoribosylamino)-pyrimidine + formate + 2 phosphate + 3 H(+) [RHEA:23704]
Step 2 of 4: diaminohydroxyphosphoribosylaminopyrimidine deaminase (EC 3.5.4.26); 5-amino-6-(5-phosphoribosylamino)uracil reductase (EC 1.1.1.193). Genes: ribD (FE784_05390, A0A5C4TGB2)
  2,5-diamino-6-hydroxy-4-(5-phosphoribosylamino)-pyrimidine + H2O + H(+) = 5-amino-6-(5-phospho-D-ribosylamino)uracil + NH4(+) [RHEA:21868]
  5-amino-6-(5-phospho-D-ribitylamino)uracil + NADP(+) = 5-amino-6-(5-phospho-D-ribosylamino)uracil + NADPH + H(+) [RHEA:17845]

Sub-pathway: riboflavin from 2-hydroxy-3-oxobutyl phosphate and 5-amino-6-(D-ribitylamino)uracil
Step 1 of 2: 6,7-dimethyl-8-ribityllumazine synthase (EC 2.5.1.78). Genes: ribH (FE784_05405, A0A5C4TEZ9)
  (2S)-2-hydroxy-3-oxobutyl phosphate + 5-amino-6-(D-ribitylamino)uracil = 6,7-dimethyl-8-(1-D-ribityl)lumazine + phosphate + 2 H2O + H(+) [RHEA:26152]
